One subsystem of EMBL GEMs Pseudonocardia spinosispora DSM 44797, a genome-scale metabolic model of Pseudonocardia spinosispora DSM 44797: 95 reactions and 99 genes.
The model file names no subsystems; reactions are grouped by the subsystem or pathway that their identifiers have in BiGG, VMH, KEGG or MetaCyc, so a group may be only a fragment of its pathway.

reaction | equation | compartment | EC | gene rule | PMID
2 Phosphoglycolate transport inout via proton symport | H+ [extracellular space] + 2-Phosphoglycolate [extracellular space] ⇌ 2-Phosphoglycolate [cytosol] + H+ [cytosol] | several | - | - | -
L arabinitol transport via passive diffusion | L Arabinitol [extracellular space] ⇌ L Arabinitol [cytosol] | several | - | - | -
ACYSBMNt | Acetyl-cystine-bimane [cytosol] ⇌ Acetyl-cystine-bimane [extracellular space] | several | - | - | -
Adenosine transport in via proton symport | Adenosine [extracellular space] + H+ [extracellular space] → Adenosine [cytosol] + H+ [cytosol] | several | - | WP_051343158.1 | -
L-alanine transport via ABC system | ATP [cytosol] + H2O [cytosol] + L-Alanine [extracellular space] → ADP [cytosol] + L-Alanine [cytosol] + H+ [cytosol] + Phosphate [cytosol] | several | - | WP_028935913.1 and WP_028935914.1 and WP_037081012.1 and WP_051342669.1 and WP_084215995.1 | -
L-arabinose transport via proton symport | L-Arabinose [extracellular space] + H+ [extracellular space] ⇌ L-Arabinose [cytosol] + H+ [cytosol] | several | - | WP_051341759.1 | -
L asparagine reversible transport via proton symport | L-Asparagine [extracellular space] + H+ [extracellular space] ⇌ L-Asparagine [cytosol] + H+ [cytosol] | several | - | WP_084215983.1 | -
Beta Alanine transport in via proton symport | Beta-Alanine [extracellular space] + H+ [extracellular space] → Beta-Alanine [cytosol] + H+ [cytosol] | several | - | WP_051342925.1 | -
BMNt | Bimane [cytosol] ⇌ Bimane [extracellular space] | several | - | - | -
R R  butanediol transport | R R 2 3 Butanediol [cytosol] ⇌ R R 2 3 Butanediol [extracellular space] | several | - | - | -
Butanesulfonate transport via ABC system | ATP [cytosol] + H2O [cytosol] + Butanesulfonate [extracellular space] → ADP [cytosol] + H+ [cytosol] + Phosphate [cytosol] + Butanesulfonate [cytosol] | several | - | - | -
Calcium transport inout via proton antiporter | Calcium [cytosol] + H+ [extracellular space] ⇌ H+ [cytosol] + Calcium [extracellular space] | several | - | WP_028932185.1 | -
Cadmium transport out via ABC system | ATP [cytosol] + Cadmium [cytosol] + H2O [cytosol] → ADP [cytosol] + H+ [cytosol] + Phosphate [cytosol] + Cadmium [extracellular space] | several | 3.6.3.46 | WP_051341782.1 | -
Choline transport via ABC system | ATP [cytosol] + H2O [cytosol] + Choline [extracellular space] → ADP [cytosol] + Choline [cytosol] + H+ [cytosol] + Phosphate [cytosol] | several | - | (WP_028938476.1 and WP_037077172.1) or (WP_028936720.1 and WP_028936722.1 and WP_051342903.1 and WP_051342904.1) | -
Chloride transport via proton antiport (2:1) (periplasm) | H+ [cytosol] + 2 Chloride [extracellular space] ⇌ 2 Chloride [cytosol] + H+ [extracellular space] | several | - | - | -
Cobalt (Co+2) transport via diffusion (extracellular to cytoplasm) | Co2+ [cytosol] ⇌ Co2+ [extracellular space] | several | - | WP_037079412.1 | -
Cytosine transport in via proton symport | Cytosine [extracellular space] + H+ [extracellular space] → Cytosine [cytosol] + H+ [cytosol] | several | - | WP_028934658.1 or WP_028936042.1 or WP_051343158.1 | -
Diacetyl transport out via proton antiport | H+ [extracellular space] + Diacetyl [cytosol] → H+ [cytosol] + Diacetyl [extracellular space] | several | - | - | -
Ethanolamine transport inout via proton symport | Ethanolamine [extracellular space] + H+ [extracellular space] → Ethanolamine [cytosol] + H+ [cytosol] | several | - | WP_084215747.1 | -
Ethanesulfonate transport via ABC system | ATP [cytosol] + H2O [cytosol] + Ethanesulfonate [extracellular space] → ADP [cytosol] + H+ [cytosol] + Phosphate [cytosol] + Ethanesulfonate [cytosol] | several | - | - | -
Iron (II) transport via ABC system | ATP [cytosol] + H2O [cytosol] + Fe2+ [extracellular space] → ADP [cytosol] + Fe2+ [cytosol] + H+ [cytosol] + Phosphate [cytosol] | several | - | WP_064743120.1 and WP_084216806.1 | -
Iron (III) transport via ABC system | ATP [cytosol] + H2O [cytosol] + Fe3+ [extracellular space] → ADP [cytosol] + Fe3+ [cytosol] + H+ [cytosol] + Phosphate [cytosol] | several | 3.6.3.30 | (WP_064743120.1 and WP_084216806.1) or (WP_051341537.1 and WP_051342397.1 and WP_084216241.1) or (WP_051342397.1 and WP_084216229.1 and WP_084216241.1) | -
Ferric iron uptake, plasma membrane | Fe3+ [extracellular space] → Fe3+ [cytosol] | several | - | WP_028934019.1 and WP_028934023.1 and WP_028934024.1 | -
Folate transport via proton simport | H+ [extracellular space] + Folate [extracellular space] ⇌ H+ [cytosol] + Folate [cytosol] | several | - | - | -
D-fructose transport in via proton symport (periplasm) | D-Fructose [periplasm] + H+ [periplasm] → D-Fructose [cytosol] + H+ [cytosol] | several | - | WP_028934373.1 | -
Fumarate reversible transport via symport | Fumarate [extracellular space] + H+ [extracellular space] ⇌ Fumarate [cytosol] + H+ [cytosol] | several | - | WP_028935403.1 or WP_084216396.1 | -
D-galactonate transport via proton symport, reversible | D-Galactonate [extracellular space] + H+ [extracellular space] ⇌ D-Galactonate [cytosol] + H+ [cytosol] | several | - | WP_051341368.1 | -
Galactarate transport in via proton symport | H+ [extracellular space] + D Galactarate [extracellular space] → H+ [cytosol] + D Galactarate [cytosol] | several | - | WP_037076315.1 | -
D galactose transport in via proton symport | D-Galactose [extracellular space] + H+ [extracellular space] → D-Galactose [cytosol] + H+ [cytosol] | several | - | WP_051341759.1 | -
D-galacturonate transport via proton symport, reversible | D-Galacturonate [extracellular space] + H+ [extracellular space] ⇌ D-Galacturonate [cytosol] + H+ [cytosol] | several | - | WP_028932426.1 or WP_028938199.1 | -
D-glucose transport via ABC system | ATP [cytosol] + H2O [cytosol] + D-Glucose [extracellular space] → ADP [cytosol] + D-Glucose [cytosol] + H+ [cytosol] + Phosphate [cytosol] | several | 3.6.3.17 | WP_028933179.1 and WP_051341717.1 and WP_084215838.1 | -
D gluconate transport via proton symport | H+ [extracellular space] + D Gluconate [extracellular space] → H+ [cytosol] + D Gluconate [cytosol] | several | - | WP_028933296.1 | -
D-gluconate transport via proton symport, reversible | D-Gluconate [extracellular space] + H+ [extracellular space] ⇌ D-Gluconate [cytosol] + H+ [cytosol] | several | - | WP_028933296.1 | -
D-glucose transport via PEP:Pyr PTS | Phosphoenolpyruvate [cytosol] + D-Glucose [extracellular space] → D-Glucose 6-phosphate [cytosol] + Pyruvate [cytosol] | several | - | WP_028935959.1 and WP_028935960.1 | -
D-glucuronate transport via proton symport, reversible | D-Glucuronate [extracellular space] + H+ [extracellular space] ⇌ D-Glucuronate [cytosol] + H+ [cytosol] | several | - | WP_028932426.1 or WP_028938199.1 | -
L-glutamine transport via ABC system | ATP [cytosol] + H2O [cytosol] + L-Glutamine [extracellular space] → ADP [cytosol] + L-Glutamine [cytosol] + H+ [cytosol] + Phosphate [cytosol] | several | 3.6.3.21 | (WP_028933097.1 and WP_084215785.1) or (WP_028938740.1 and WP_028938741.1 and WP_028938742.1 and WP_051343460.1) | -
L-glutamate transport via ABC system | ATP [cytosol] + H2O [cytosol] + L-Glutamate [extracellular space] → ADP [cytosol] + L-Glutamate [cytosol] + H+ [cytosol] + Phosphate [cytosol] | several | 3.6.3.21 | WP_028933165.1 and WP_051343460.1 | -
Glycine betaine transport via ABC system | ATP [cytosol] + H2O [cytosol] + Glycine betaine [extracellular space] → ADP [cytosol] + Glycine betaine [cytosol] + H+ [cytosol] + Phosphate [cytosol] | several | - | (WP_028938476.1 and WP_037077172.1) or (WP_037079564.1 and WP_084216539.1 and WP_084216586.1) or (WP_028936720.1 and WP_028936722.1 and WP_051342903.1 and WP_051342904.1) | -
Glycine betaine transport via proton symport, reversible | Glycine betaine [extracellular space] + H+ [extracellular space] ⇌ Glycine betaine [cytosol] + H+ [cytosol] | several | - | WP_084216634.1 | -
Sn-Glycerol 3-phosphate transport via ABC system | ATP [cytosol] + H2O [cytosol] + Glycerol 3-phosphate [extracellular space] → ADP [cytosol] + Glycerol 3-phosphate [cytosol] + H+ [cytosol] + Phosphate [cytosol] | several | 3.6.3.20 | WP_028932432.1 and WP_028936097.1 and WP_051342864.1 | -
Glycerol transport via uniport (facilitated diffusion) | Glycerol [extracellular space] → Glycerol [cytosol] | several | - | WP_028933872.1 | -
Hexadecanoate transport via proton symport | H+ [periplasm] + Hexadecanoate (n-C16:0) [periplasm] → H+ [cytosol] + Hexadecanoate (n-C16:0) [cytosol] | several | - | WP_028937148.1 | -
Hexanesulfonate transport via ABC system | ATP [cytosol] + H2O [cytosol] + Hexanesulfonate [extracellular space] → ADP [cytosol] + H+ [cytosol] + Phosphate [cytosol] + Hexanesulfonate [cytosol] | several | - | - | -
L histidine reversible transport via proton symport | H+ [extracellular space] + L-Histidine [extracellular space] ⇌ H+ [cytosol] + L-Histidine [cytosol] | several | - | WP_028934339.1 or WP_084216645.1 | -
Ydroxyphenylacetate transport in via proton symporter | H+ [extracellular space] + 4-Hydroxyphenylacetate [extracellular space] ⇌ H+ [cytosol] + 4-Hydroxyphenylacetate [cytosol] | several | - | WP_051341485.1 | -
L-isoleucine transport via ABC system | ATP [cytosol] + H2O [cytosol] + L-Isoleucine [extracellular space] → ADP [cytosol] + H+ [cytosol] + L-Isoleucine [cytosol] + Phosphate [cytosol] | several | - | WP_028935913.1 and WP_028935914.1 and WP_037081012.1 and WP_051342669.1 and WP_084215995.1 | -
Inosine transport in via proton symport | H+ [extracellular space] + Inosine [extracellular space] → H+ [cytosol] + Inosine [cytosol] | several | - | WP_051343158.1 | -
Inositol transport in via proton symport | H+ [extracellular space] + Myo-Inositol [extracellular space] ⇌ H+ [cytosol] + Myo-Inositol [cytosol] | several | - | WP_028937961.1 | -
Isethionate transport via ABC system | ATP [cytosol] + H2O [cytosol] + Isethionate [extracellular space] → ADP [cytosol] + H+ [cytosol] + Phosphate [cytosol] + Isethionate [cytosol] | several | - | - | -
L-leucine transport via ABC system | ATP [cytosol] + H2O [cytosol] + L-Leucine [extracellular space] → ADP [cytosol] + H+ [cytosol] + L-Leucine [cytosol] + Phosphate [cytosol] | several | - | (WP_028935912.1 and WP_028935913.1 and WP_028935914.1 and WP_051342669.1 and WP_084215995.1) or (WP_028935913.1 and WP_028935914.1 and WP_037081012.1 and WP_051342669.1 and WP_084215995.1) | -
L-leucine transport in via sodium symport | L-Leucine [periplasm] + Sodium [periplasm] ⇌ L-Leucine [cytosol] + Sodium [cytosol] | several | - | - | -
L LACt3 | L-Lactate [cytosol] + H+ [extracellular space] → H+ [cytosol] + L-Lactate [extracellular space] | several | - | WP_028934915.1 | -
L lysine transport out via proton antiport reversible | L-Lysine [cytosol] + H+ [extracellular space] → H+ [cytosol] + L-Lysine [extracellular space] | several | - | WP_028937390.1 | -
L malate reversible transport via proton symport | H+ [extracellular space] + L-Malate [extracellular space] ⇌ H+ [cytosol] + L-Malate [cytosol] | several | - | WP_028935403.1 or WP_084216396.1 | -
Maltose transport via ABC system | ATP [cytosol] + H2O [cytosol] + Maltose [extracellular space] → ADP [cytosol] + H+ [cytosol] + Maltose [cytosol] + Phosphate [cytosol] | several | 3.6.3.19 | WP_028933179.1 and WP_051341717.1 and WP_084215838.1 | -
MALTHPabc | ATP [cytosol] + H2O [cytosol] + Maltoheptaose [extracellular space] → ADP [cytosol] + H+ [cytosol] + Maltoheptaose [cytosol] + Phosphate [cytosol] | several | - | WP_028933179.1 and WP_051341717.1 and WP_084215838.1 | -
L-methionine transport via ABC system | ATP [cytosol] + H2O [cytosol] + L-Methionine [extracellular space] → ADP [cytosol] + H+ [cytosol] + L-Methionine [cytosol] + Phosphate [cytosol] | several | - | WP_028936093.1 and WP_028936095.1 and WP_037079699.1 | -
Magnesium transport in/out via permease (no H+) | Magnesium [extracellular space] → Magnesium [cytosol] | several | - | WP_028936809.1 or WP_037079412.1 | -
Manganese transport in via proton symport | H+ [extracellular space] + Mn2+ [extracellular space] → H+ [cytosol] + Mn2+ [cytosol] | several | - | WP_037076568.1 | -
Molybdate transport via ABC system | ATP [cytosol] + H2O [cytosol] + Molybdate [extracellular space] → ADP [cytosol] + H+ [cytosol] + Molybdate [cytosol] + Phosphate [cytosol] | several | 3.6.3.29 | - | -
Sodium proton antiporter (H:NA is 2) | Sodium [cytosol] + 2 H+ [extracellular space] → 2 H+ [cytosol] + Sodium [extracellular space] | several | - | WP_028934155.1 | -
Nickel transport via ABC system | ATP [cytosol] + H2O [cytosol] + Nickel [extracellular space] → ADP [cytosol] + H+ [cytosol] + Nickel [cytosol] + Phosphate [cytosol] | several | 3.6.3.24 | WP_028933200.1 | -
O-antigen unit (O5) translocase | H+ [periplasm] + Undecaprenyl diphosphate galactose-rhamnose-mannose-abequose-acetyl [cytosol] → H+ [cytosol] + Undecaprenyl diphosphate galactose-rhamnose-mannose-abequose-acetyl [periplasm] | several | - | - | -
O-antigen unit (O5) translocase | Undecaprenyl diphosphate galactose-rhamnose-mannose-abequose-acetyl [periplasm] → Undecaprenyl diphosphate galactose-rhamnose-mannose-abequose-acetyl [extracellular space] | several | - | - | -
Pdima translocase | Phthiocerol dimycocerosate A (Mtb) [cytosol] → Phthiocerol dimycocerosate A (Mtb) [extracellular space] | several | - | - | -
L phenylalanine reversible transport via proton symport | H+ [extracellular space] + L-Phenylalanine [extracellular space] ⇌ H+ [cytosol] + L-Phenylalanine [cytosol] | several | - | WP_084216645.1 | -
Phosphate transport via ABC system | ATP [cytosol] + H2O [cytosol] + Phosphate [extracellular space] → ADP [cytosol] + H+ [cytosol] + 2 Phosphate [cytosol] | several | 3.6.3.27 | WP_028938374.1 | -
L-proline transport via ABC system | ATP [cytosol] + H2O [cytosol] + L-Proline [extracellular space] → ADP [cytosol] + H+ [cytosol] + Phosphate [cytosol] + L-Proline [cytosol] | several | - | (WP_028938476.1 and WP_037077172.1) or (WP_037079564.1 and WP_084216539.1 and WP_084216586.1) or (WP_028936720.1 and WP_028936722.1 and WP_051342903.1 and WP_051342904.1) | -
Putrescine transport via ABC system | ATP [cytosol] + H2O [cytosol] + Putrescine [extracellular space] → ADP [cytosol] + H+ [cytosol] + Phosphate [cytosol] + Putrescine [cytosol] | several | 3.6.3.31 | WP_028937482.1 and WP_028937483.1 and WP_028937484.1 and WP_028937485.1 | -
Agmatine/putrescine antiporter (periplasm) | Putrescine [cytosol] + Agmatine [periplasm] ⇌ Agmatine [cytosol] + Putrescine [periplasm] | several | - | WP_084216645.1 | -
D-ribose transport via ABC system | ATP [cytosol] + H2O [cytosol] + D-Ribose [extracellular space] → ADP [cytosol] + H+ [cytosol] + Phosphate [cytosol] + D-Ribose [cytosol] | several | 3.6.3.17 | WP_028933179.1 and WP_051341717.1 and WP_084215838.1 | -
SKMt2 | H+ [extracellular space] + Shikimate [extracellular space] ⇌ H+ [cytosol] + Shikimate [cytosol] | several | - | WP_028933265.1 | -
Sulfate transport in via proton symport | H+ [extracellular space] + Sulfate [extracellular space] → H+ [cytosol] + Sulfate [cytosol] | several | - | - | -
Spermidine transport via ABC system | ATP [cytosol] + H2O [cytosol] + Spermidine [extracellular space] → ADP [cytosol] + H+ [cytosol] + Phosphate [cytosol] + Spermidine [cytosol] | several | 3.6.3.31 | WP_028937482.1 and WP_028937483.1 and WP_028937484.1 and WP_028937485.1 | -
Sulfur diffusion | Sulfur [extracellular space] ⇌ Sulfur [cytosol] | several | - | none (spontaneous) | -
Sulfoacetate transport via ABC system | ATP [cytosol] + H2O [cytosol] + Sulfoacetate [extracellular space] → ADP [cytosol] + H+ [cytosol] + Phosphate [cytosol] + Sulfoacetate [cytosol] | several | - | - | -
Tartrate/succinate antiporter | Succinate [cytosol] + L-tartrate [extracellular space] ⇌ L-tartrate [cytosol] + Succinate [extracellular space] | several | - | - | -
Taurine transport via ABC system | ATP [cytosol] + H2O [cytosol] + Taurine [extracellular space] → ADP [cytosol] + H+ [cytosol] + Phosphate [cytosol] + Taurine [cytosol] | several | 3.6.3.36 | WP_028936319.1 and WP_084215897.1 and WP_084216643.1 | -
L threonine reversible transport via proton symport | H+ [extracellular space] + L-Threonine [extracellular space] ⇌ H+ [cytosol] + L-Threonine [cytosol] | several | - | WP_084216712.1 | -
Trehalose  transport via ABC system | ATP [cytosol] + H2O [cytosol] + Trehalose [extracellular space] → ADP [cytosol] + H+ [cytosol] + Phosphate [cytosol] + Trehalose [cytosol] | several | - | WP_028933179.1 and WP_051341717.1 and WP_084215838.1 | -
L tryptophan reversible transport via proton symport | H+ [extracellular space] + L-Tryptophan [extracellular space] ⇌ H+ [cytosol] + L-Tryptophan [cytosol] | several | - | WP_084216645.1 | -
L tyrosine reversible transport via proton symport | H+ [extracellular space] + L-Tyrosine [extracellular space] ⇌ H+ [cytosol] + L-Tyrosine [cytosol] | several | - | WP_084216645.1 | -
Uracil transport in via proton symport | H+ [extracellular space] + Uracil [extracellular space] → H+ [cytosol] + Uracil [cytosol] | several | - | WP_028937214.1 | -
Urate permease | H+ [extracellular space] + Urate [extracellular space] ⇌ H+ [cytosol] + Urate [cytosol] | several | - | WP_084216383.1 | -
L-valine transport via ABC system | ATP [cytosol] + H2O [cytosol] + L-Valine [extracellular space] → ADP [cytosol] + H+ [cytosol] + Phosphate [cytosol] + L-Valine [cytosol] | several | - | WP_028935913.1 and WP_028935914.1 and WP_037081012.1 and WP_051342669.1 and WP_084215995.1 | -
Xanthine transport in via proton symport | H+ [extracellular space] + Xanthine [extracellular space] → H+ [cytosol] + Xanthine [cytosol] | several | - | WP_084216383.1 | -
D-xylose transport via ABC system | ATP [cytosol] + H2O [cytosol] + D-Xylose [extracellular space] → ADP [cytosol] + H+ [cytosol] + Phosphate [cytosol] + D-Xylose [cytosol] | several | - | (WP_028933072.1 and WP_084215849.1 and WP_084216576.1) or (WP_028933179.1 and WP_051341717.1 and WP_084215838.1) or (WP_028937303.1 and WP_028937305.1 and WP_037081260.1) | -
D-xylose transport in via proton symport | H+ [extracellular space] + D-Xylose [extracellular space] → H+ [cytosol] + D-Xylose [cytosol] | several | - | WP_051341759.1 | -
Cadminum transport out via antiport | Cadmium [cytosol] + H+ [extracellular space] + Potassium [extracellular space] → H+ [cytosol] + Potassium [cytosol] + Cadmium [extracellular space] | several | - | WP_028937976.1 | -
NAKtr | Potassium [cytosol] + Sodium [extracellular space] → Sodium [cytosol] + Potassium [extracellular space] | several | - | WP_028932763.1 | -
Potassium ABC transporter | ATP [cytosol] + H2O [cytosol] + Potassium [extracellular space] → ADP [cytosol] + H+ [cytosol] + Potassium [cytosol] + Phosphate [cytosol] | several | 3.6.3.12 | WP_028932476.1 and WP_028932477.1 and WP_037074643.1 | -
Zinc transport out via antiport | Zinc [cytosol] + H+ [extracellular space] + Potassium [extracellular space] → H+ [cytosol] + Potassium [cytosol] + Zinc [extracellular space] | several | - | WP_028937976.1 | -
Citrate transport in via Zn complex | Citrate [extracellular space] + H+ [extracellular space] + Zinc [extracellular space] → Citrate [cytosol] + H+ [cytosol] + Zinc [cytosol] | several | - | - | -
Copper transport via ABC system | ATP [cytosol] + H2O [cytosol] + Cu2+ [extracellular space] → ADP [cytosol] + Cu2+ [cytosol] + H+ [cytosol] + Phosphate [cytosol] | several | 3.6.3.4 | WP_028936020.1 | -
Copper export via ATPase | ATP [cytosol] + Cu2+ [cytosol] + H2O [cytosol] → ADP [cytosol] + H+ [cytosol] + Phosphate [cytosol] + Cu2+ [extracellular space] | several | 3.6.3.4 | WP_028936020.1 or WP_028938241.1 or WP_028938489.1 or WP_051341782.1 | -

Genes: WP_051343158.1, WP_084216645.1, WP_028935913.1, WP_028935914.1, WP_037081012.1, WP_051342669.1, WP_084215995.1, WP_051341759.1, WP_084215983.1, WP_051342925.1, WP_028932185.1, WP_051341782.1, WP_028937976.1, WP_028938476.1, WP_037077172.1, WP_028936720.1, WP_028936722.1, WP_051342903.1, WP_051342904.1, WP_037079412.1, WP_028934658.1, WP_028936042.1, WP_028936020.1, WP_028938241.1, WP_028938489.1, WP_084215747.1, WP_064743120.1, WP_084216806.1, WP_051341537.1, WP_051342397.1, WP_084216241.1, WP_084216229.1, WP_028934019.1, WP_028934023.1, WP_028934024.1, WP_028934373.1, WP_028935403.1, WP_084216396.1, WP_051341368.1, WP_037076315.1, WP_028932426.1, WP_028938199.1, WP_028933179.1, WP_051341717.1, WP_084215838.1, WP_028933296.1, WP_028935959.1, WP_028935960.1, WP_028933097.1, WP_084215785.1, WP_028938740.1, WP_028938741.1, WP_028938742.1, WP_051343460.1, WP_028933165.1, WP_037079564.1, WP_084216539.1, WP_084216586.1, WP_084216634.1, WP_028932432.1, WP_028936097.1, WP_051342864.1, WP_028933872.1, WP_028937148.1, WP_028934339.1, WP_051341485.1, WP_028937961.1, WP_028932476.1, WP_028932477.1, WP_037074643.1, WP_028935912.1, WP_028934915.1, WP_028937390.1, WP_028936093.1, WP_028936095.1, WP_037079699.1, WP_028936809.1, WP_037076568.1, WP_028932763.1, WP_028934155.1, WP_028933200.1, WP_028938374.1, WP_028937482.1, WP_028937483.1, WP_028937484.1, WP_028937485.1, WP_028933265.1, WP_028936319.1, WP_084215897.1, WP_084216643.1, WP_084216712.1, WP_028937214.1, WP_084216383.1, WP_028933072.1, WP_084215849.1, WP_084216576.1, WP_028937303.1, WP_028937305.1, WP_037081260.1

Subsystem: Transport